(S)-allantoin degradation in Dictyobacter aurantiacus

Class: Nitrogen metabolism. Proteins placed by automatic annotation (unreviewed entries).

Sub-pathway: allantoate from (S)-allantoin
Step 1 of 1: allantoinase (EC 3.5.2.5). Genes: allB (KDAU_70110, A0A401ZSA4)
  (S)-allantoin + H2O = allantoate + H(+) [RHEA:17029]
